RNA biosynthesis > organelle machinery > RNA polymerase activities > plastid-encoded RNA polymerase (PEP) complex > regulatory co-factor components > FSD2-interacting component PRDA1
Helianthus annuus, MapMan bin assignment (PLAZA 5.0)

Identifier: 15.6.1.2.3.10
Parent bin: RNA biosynthesis > organelle machinery > RNA polymerase activities > plastid-encoded RNA polymerase (PEP) complex > regulatory co-factor components

Genes assigned to this bin (1):
- HanXRQChr08g0231421
